Pentose phosphate pathway in Notothenia coriiceps

Class: Carbohydrate degradation. Proteins placed by automatic annotation (unreviewed entries).

Sub-pathway: D-glyceraldehyde 3-phosphate and beta-D-fructose 6-phosphate from D-ribose 5-phosphate and D-xylulose 5-phosphate (non-oxidative stage)
Step 2 of 3: transaldolase (EC 2.2.1.2). Genes: taldo1 (A0A6I9PXK6)
  D-sedoheptulose 7-phosphate + D-glyceraldehyde 3-phosphate = D-erythrose 4-phosphate + beta-D-fructose 6-phosphate [RHEA:17053]

Sub-pathway: D-ribulose 5-phosphate from D-glucose 6-phosphate (oxidative stage)
Step 1 of 3: glucose-6-phosphate dehydrogenase (NADP(+)) (EC 1.1.1.49); glucose-6-phosphate dehydrogenase [NAD(P)(+)] (EC 1.1.1.363). Genes: g6pd (A0A6I9NSX5), LOC104967526 (A0A6I9Q361)
  D-glucose 6-phosphate + NADP(+) = 6-phospho-D-glucono-1,5-lactone + NADPH + H(+) [RHEA:15841]
Step 2 of 3: 6-phosphogluconolactonase (EC 3.1.1.31). Genes: pgls (A0A6I9NM36)
  6-phospho-D-glucono-1,5-lactone + H2O = 6-phospho-D-gluconate + H(+) [RHEA:12556]
Step 3 of 3: phosphogluconate dehydrogenase (NADP(+)-dependent, decarboxylating) (EC 1.1.1.44). Genes: pgd (A0A6I9NWU8)
  6-phospho-D-gluconate + NADP(+) = D-ribulose 5-phosphate + CO2 + NADPH [RHEA:10116]

Not placed at a step:
Other members. Genes: rpia (A0A6I9MSZ8), h6pd (A0A6I9P1U9)
